Purine nucleoside salvage in Desulfitobacterium metallireducens DSM 15288

Class: Purine metabolism. Proteins placed by automatic annotation (unreviewed entries).

Member: purine-nucleoside phosphorylase (EC 2.4.2.1). Genes: DESME_11745 (W0EDK0)
  a purine D-ribonucleoside + phosphate = a purine nucleobase + alpha-D-ribose 1-phosphate [RHEA:19805]
Member: purine-nucleoside phosphorylase (EC 2.4.2.1). Genes: DESME_10160 (W0EE58)
  a purine 2'-deoxy-D-ribonucleoside + phosphate = a purine nucleobase + 2-deoxy-alpha-D-ribose 1-phosphate [RHEA:36431]
